Phosphotransferase system (PTS) - Ideonella dechloratans
KEGG pathway idc02060
Organism: Ideonella dechloratans (Prokaryotes > Bacteria > Betaproteobacteria > Ideonella)
Genes are placed on KEGG's reference pathway by orthology. The organism may not use every step.
Class: Environmental Information Processing > Membrane transport

The phosphoenolpyruvate (PEP)-dependent phosphotransferase system (PTS) is a major mechanism used by bacteria for uptake of carbohydrates, particularly hexoses, hexitols, and disaccharides, where the source of energy is from PEP. The PTS consists of two general components, enzyme I (EI) and histidine phosphocarrier protein (HPr), and of membrane-bound sugar specific permeases (enzymes II). Each enzyme II (EII) complex consists of one or two hydrophobic integral membrane domains (domains C and D) and two hydrophilic domains (domains A and B). EII complexes may exist as distinct proteins or as a single multidomain protein. The PTS catalyzes the uptake of carbohydrates and their conversion into their respective phosphoesters during transport. There are four successive phosphoryl transfers in the PTS. Initial autophosphorylation of EI, using PEP as a substrate, is followed by transfer of the phosphoryl group from EI to HPr. EIIA catalyzes the self-phosphoryl transfer from HPr after which the phosphoryl group is transferred to histidine or cysteine residues of EIIB. The sugar is transported through the membrane-bound EIIC and is phosphorylated by the appropriate sugar-specific EIIB.

Interactions and regulation (reference wiring, genes placed by orthology)
- Key: -> activation, -| inhibition, => induced expression, =| repressed expression, --- binding, -+- dissociation, ..> indirect effect, -/- lost interaction, ... state change.
- ptsP -> LRM40_02680 [ptsH] (phosphorylation)
- LRM40_02680 [ptsH] -> LRM40_02675 [manXa] (phosphorylation)
- LRM40_02675 [manXa] is linked to D-Mannose 6-phosphate (relation type not given)
- ptsP -> ptsP/LRM40_02680 [ptsH] (phosphorylation)
- ptsP/LRM40_02680 [ptsH] -> LRM40_03455 [fruA] (phosphorylation)
- D-Mannose is linked to LRM40_02675 [manXa] (relation type not given)
- LRM40_03460 [fruK] is linked to beta-D-Fructose 1,6-bisphosphate (relation type not given)
- Nitrogen is linked to LRM40_16290 [ptsN] (relation type not given)

Genes
- ptsP (LRM40_02690): phosphoenolpyruvate--protein phosphotransferase [K08483; EC 2.7.3.9]
- LRM40_02680: HPr family phosphocarrier protein [K02784]
- LRM40_02675: PTS fructose transporter subunit IIA [K02793; EC 2.7.1.191]
- ptsP (LRM40_03465): phosphoenolpyruvate--protein phosphotransferase [K23993; EC 2.7.3.9, 2.7.1.202]
- LRM40_03455: fructose-specific PTS transporter subunit EIIC [K02770; EC 2.7.1.202]
- LRM40_03460: hexose kinase [K00882; EC 2.7.1.56]
- LRM40_16290: PTS sugar transporter subunit IIA [K02806; EC 2.7.1.-]
